AGORA2 Lachnospiraceae nov ERR1022272: Lysine metabolism
Organism: Lachnospiraceae nov ERR1022272
6 reactions and 9 genes.
Reactions are grouped by the subsystem they have in other AGORA2 strains.

1. N-acetyl-L,L-diaminopimelate deacetylase, EC 3.5.1.47
   H2O + N6-Acetyl-LL-2,6-diaminoheptanedioate ⇌ LL-2,6-Diaminoheptanedioate + Acetate  (cytoplasm)
   Genes: ERR1022272.contigs.RAST.CDS.3449 or ERR1022272.contigs.RAST.CDS.3264 or ERR1022272.contigs.RAST.CDS.313 or ERR1022272.contigs.RAST.CDS.1484

2. L,L-diaminopimelate aminotransferase, EC 2.6.1.83
   LL-2,6-Diaminoheptanedioate + 2-Oxoglutarate ⇌ L-glutamate + H2O + H+ + 2,3,4,5-Tetrahydrodipicolinate  (cytoplasm)
   Genes: ERR1022272.contigs.RAST.CDS.1890

3. diaminopimelate epimerase, EC 5.1.1.7
   LL-2,6-Diaminoheptanedioate ⇌ meso-2,6-Diaminoheptanedioate  (cytoplasm)
   Genes: ERR1022272.contigs.RAST.CDS.394

4. diaminopimelate decarboxylase, EC 4.1.1.20
   meso-2,6-Diaminoheptanedioate + H+ → CO2 + L-lysine  (cytoplasm)
   Genes: ERR1022272.contigs.RAST.CDS.509

5. lysine decarboxylase, EC 4.1.1.18
   H+ + L-lysine → 1,5-Diaminopentane + CO2  (cytoplasm)
   Genes: ERR1022272.contigs.RAST.CDS.3202 or ERR1022272.contigs.RAST.CDS.3494

6. L-2-Amino-6-oxopimelate conversion to 2,3,4,5-Tetrahydrodipicolinate (spontaneous)
   L-2-Amino-6-oxopimelate → H2O + H+ + 2,3,4,5-Tetrahydrodipicolinate  (cytoplasm)

Genes: ERR1022272.contigs.RAST.CDS.1890, ERR1022272.contigs.RAST.CDS.3449, ERR1022272.contigs.RAST.CDS.3264, ERR1022272.contigs.RAST.CDS.313, ERR1022272.contigs.RAST.CDS.1484, ERR1022272.contigs.RAST.CDS.509, ERR1022272.contigs.RAST.CDS.394, ERR1022272.contigs.RAST.CDS.3202, ERR1022272.contigs.RAST.CDS.3494